Histidine biosynthesis in Halobellus ramosii DSM 26177

Genome GCF_024498335.1 (Euryarchaeota); 10 of 11 orthologous groups present.

- PrsA, Phosphoribosylpyrophosphate synthetase (COG0462; EC 2.7.6.1): NO362_RS02550 (WP_256546010.1, 288 aa)
- HisG, ATP phosphoribosyltransferase (COG0040; EC 2.4.2.17): NO362_RS03350 (WP_256288554.1, 281 aa)
- HisI2, Phosphoribosyl-ATP pyrophosphohydrolase (COG0140; EC 3.6.1.31): NO362_RS04960 (WP_256546342.1, 100 aa)
- HisI1, Phosphoribosyl-AMP cyclohydrolase (COG0139; EC 3.5.4.19): NO362_RS03260 (WP_256288570.1, 122 aa)
- HisA, Phosphoribosylformimino-5-aminoimidazole carboxamide ribonucleotide (ProFAR) isomerase (COG0106; EC 5.3.1.16): NO362_RS03285 (WP_121568746.1, 242 aa)
- HisF, Imidazole glycerol-phosphate, synthase subunit (COG0107; EC 4.3.2.10): NO362_RS06010 (WP_256287890.1, 270 aa)
- HisH, Imidazole glycerol-phosphate synthase, glutamine amidotransferase subunit (COG0118; EC 4.3.2.10): NO362_RS04765 (WP_121569063.1, 214 aa)
- HisB2, Imidazole glycerol-phosphate dehydratase (COG0131; EC 4.2.1.19): NO362_RS03355 (WP_256546113.1, 200 aa)
- HIS2, Histidinol phosphatase, PHP family (COG1387; EC 3.1.3.15): NO362_RS06650 (WP_256546581.1, 584 aa)
- HisD, Histidinol dehydrogenase (COG0141; EC 1.1.1.23): NO362_RS12450 (WP_256545524.1, 450 aa)
Not found in this genome: HisB1/GmhB (COG0241)
